L-phenylalanine degradation in Stappia taiwanensis

Class: Amino-acid degradation. Proteins placed by automatic annotation (unreviewed entries).

Sub-pathway: acetoacetate and fumarate from L-phenylalanine
Step 4 of 6: homogentisate 1,2-dioxygenase (EC 1.13.11.5). Genes: hmgA (H1W37_09650, A0A838XN24)
  homogentisate + O2 = 4-maleylacetoacetate + H(+) [RHEA:15449]

Not placed at a step:
Other members. Genes: fahA (H1W37_16725, A0A838XXX1)
